Lipoprotein biosynthesis (diacylglyceryl transfer) in Clostridium manihotivorum

Class: Protein modification. Proteins placed by automatic annotation (unreviewed entries).

Member: phosphatidylglycerol--prolipoprotein diacylglyceryl transferase (EC 2.5.1.145). Genes: lgt (C1I91_19735, A0A3R5QW50), lgt (C1I91_15110, A0A3R5U690), lgt (C1I91_00495, A0A410DMJ2), lgt (C1I91_14790, A0A410DUN2)
  L-cysteinyl-[prolipoprotein] + a 1,2-diacyl-sn-glycero-3-phospho-(1'-sn-glycerol) = an S-1,2-diacyl-sn-glyceryl-L-cysteinyl-[prolipoprotein] + sn-glycerol 1-phosphate + H(+) [RHEA:56712]
